Solute transport > porins > voltage-gated anion channel (VDAC)
Chenopodium quinoa, MapMan bin assignment (PLAZA 5.0)

Identifier: 24.4.1
Parent bin: Solute transport > porins

Genes assigned to this bin (10):
- AUR62028832
- AUR62030842
- AUR62038869
- LOC110682430 (mitochondrial outer membrane protein porin 2-like)
- LOC110692243 (mitochondrial outer membrane protein porin 4-like)
- LOC110712032 (mitochondrial outer membrane protein porin of 36 kDa)
- LOC110717065 (mitochondrial outer membrane protein porin 2-like)
- LOC110721100 (mitochondrial outer membrane protein porin 4-like)
- LOC110727059 (mitochondrial outer membrane protein porin of 34 kDa-like)
- LOC110739976 (mitochondrial outer membrane protein porin 2-like)
